A KEGG organism pathway
Organism: Gordonia sihwensis (Prokaryotes > Bacteria > Actinomycetota > Gordonia)
Projected from a reference pathway through KEGG orthologs, so not all of it need apply to this organism.

Interactions and regulation (reference wiring, genes placed by orthology):
P5P27_05910 [MMAB] activates Cob(II)alamin by binding.
Cobamide coenzyme activates scpA/P5P27_09265 [MUT].
Cobamide coenzyme binds meaB.
meaB binds scpA/P5P27_09265 [MUT].

Genes:
P5P27_05910: cob(I)yrinic acid a,c-diamide adenosyltransferase [K00798; EC 2.5.1.17]
meaB (P5P27_09275): methylmalonyl Co-A mutase-associated GTPase MeaB [K07588; EC 3.6.5.-]
P5P27_09265: methylmalonyl-CoA mutase family protein [K01847; EC 5.4.99.2]
scpA (P5P27_09270): methylmalonyl-CoA mutase [K01847; EC 5.4.99.2]
metH (P5P27_09370): methionine synthase [K00548; EC 2.1.1.13]

The pathway described above: Cobalamin transport and metabolism - Gordonia sihwensis
KEGG pathway gsi04980
Class: Organismal Systems > Digestive system
